Williamsoniiplasma luminosum isolate NJ-2016

Carbohydrate-active enzymes of this genome, by CAZy family (locus or protein name [GenBank protein]).
Taxonomy ID: 214888
Lineage: cellular organisms; Bacteria; Bacillati; Mycoplasmatota; Mollicutes; Entomoplasmatales; Williamsoniiplasma
Glycoside Hydrolases (GH) in 15 proteins; GlycosylTransferases (GT) in 1 proteins; Carbohydrate Esterases (CE) in 1 proteins

GH1 (9): C5T88_02130 [AVP49374.1]; C5T88_00040 (fragment) [AVP49786.1]; C5T88_02145 [AVP49377.1]; C5T88_00720 [AVP49109.1]; C5T88_02650 [AVP49454.1]; C5T88_03420 [AVP49597.1]; C5T88_02120 [AVP49372.1]; C5T88_00725 [AVP49110.1]; C5T88_02110 [AVP49370.1]
GH38 (3): C5T88_00105 [AVP48996.1]; C5T88_00095 [AVP48994.1]; C5T88_00085 [AVP48992.1]
GH85 (2): C5T88_03355 [AVP49586.1]; C5T88_00030 (fragment) [AVP48982.1]
GH170 (1): C5T88_00715 [AVP49108.1]
GTnc (1): C5T88_02635 [AVP49451.1]
CE9 (1): C5T88_00780 (NagA) [AVP49120.1]